Tricarboxylic acid cycle in Mucilaginibacter ginsenosidivorans

Class: Carbohydrate metabolism. Proteins placed by automatic annotation (unreviewed entries).

Sub-pathway: (S)-malate from fumarate
Step 1 of 1: fumarate hydratase (EC 4.2.1.2). Genes: fumC (FRZ54_02225, A0A5B8UQT3)
  (S)-malate = fumarate + H2O [RHEA:12460]

Sub-pathway: isocitrate from oxaloacetate
Step 1 of 2: citrate synthase (unknown stereospecificity) (EC 2.3.3.16); citrate (Si)-synthase (EC 2.3.3.1). Genes: FRZ54_20355 (A0A5B8V2P0)
  oxaloacetate + acetyl-CoA + H2O = citrate + CoA + H(+) [RHEA:16845]
Step 2 of 2: aconitate hydratase (EC 4.2.1.3). Genes: FRZ54_10205 (A0A5B8UVF6)
  citrate = D-threo-isocitrate [RHEA:10336]

Sub-pathway: succinate from succinyl-CoA (ligase route)
Step 1 of 1: succinate--CoA ligase (ADP-forming) (EC 6.2.1.5); succinate--CoA ligase (GDP-forming) (EC 6.2.1.4). Genes: sucC (FRZ54_15075, A0A5B8UXP3), sucD (FRZ54_22905, A0A5B8V284)
  succinate + ATP + CoA = succinyl-CoA + ADP + phosphate [RHEA:17661]
  GTP + succinate + CoA = succinyl-CoA + GDP + phosphate [RHEA:22120]
